Vitamin B6 metabolism - Hydrogenobacter thermophilus
KEGG pathway hth00750
Organism: Hydrogenobacter thermophilus (Prokaryotes > Bacteria > Aquificota > Hydrogenobacter)
The steps and any description are KEGG's general ones. This genome's genes are matched to them by orthology.
Class: Metabolism > Metabolism of cofactors and vitamins

Reactions:
  O-Phospho-4-hydroxy-L-threonine => 2-Amino-3-oxo-4-phosphonooxybutyrate. O-Phospho-4-hydroxy-L-threonine + NAD+ <=> 2-Amino-3-oxo-4-phosphonooxybutyrate + NADH + H+ (R05681, EC 1.1.1.262). Catalysed by 4-hydroxythreonine-4-phosphate dehydrogenase: pdxA (HTH_0585).
  2-Amino-3-oxo-4-phosphonooxybutyrate => 3-Amino-2-oxopropyl phosphate. 2-Amino-3-oxo-4-phosphonooxybutyrate <=> 3-Amino-2-oxopropyl phosphate + CO2 (R07406, EC 1.1.1.262). Catalysed by 4-hydroxythreonine-4-phosphate dehydrogenase: pdxA.
  3-Amino-2-oxopropyl phosphate => Pyridoxine phosphate. 3-Amino-2-oxopropyl phosphate + 1-Deoxy-D-xylulose 5-phosphate <=> Pyridoxine phosphate + Orthophosphate + 2 H2O (R05838, EC 2.6.99.2). Catalysed by pyridoxine 5-phosphate synthase: pdxJ (HTH_0273).
  O-Phospho-4-hydroxy-L-threonine => 4-Hydroxy-L-threonine. O-Phospho-4-hydroxy-L-threonine + H2O <=> 4-Hydroxy-L-threonine + Orthophosphate (R05086, EC 4.2.3.1). Catalysed by threonine synthase: thrC2 (HTH_1367), thrC1 (HTH_1418).
